Pathway: ECM-receptor interaction - Bubalus kerabau (carabao)
KEGG pathway bke04512
Organism: Bubalus kerabau (carabao) (Eukaryotes > Animals > Mammals > Artiodactyla)
The steps and any description are KEGG's general ones. This genome's genes are matched to them by orthology.
Only part of this genome's gene assignments is listed here.
Class: Environmental Information Processing > Signaling molecules and interaction

Interactions and regulation (reference wiring, genes placed by orthology)
Key: -> activation, -| inhibition, => induced expression, =| repressed expression, --- binding, -+- dissociation, ..> indirect effect, -/- lost interaction, ... state change.
COL1A1 group (COL1A1, COL1A2, COL2A1, COL4A2, COL4A1, COL4A6, COL4A5, COL4A4, COL4A3, COL6A1, COL6A2, COL6A5, COL9A1, COL9A3, COL9A2, 129644332 [COL6A]) -> the complex of ITGB1/129637122 [ITGB1] + ITGA1
LAMC1 group (LAMC1, LAMB1, LAMA2, LAMA1, LAMA5, LAMA4, LAMB2, LAMB3, LAMB4, LAMC2, LAMC3) -> the complex of ITGB1/129637122 [ITGB1] + ITGA1
COL1A1 group -> the complex of ITGA2 + ITGB1/129637122 [ITGB1]
LAMC1 group -> the complex of ITGA2 + ITGB1/129637122 [ITGB1]
FN1 -> the complex of ITGA8 + ITGB1/129637122 [ITGB1]
VTN -> the complex of ITGA8 + ITGB1/129637122 [ITGB1]
TNXB group (TNXB, TNC, TNN, TNR) -> the complex of ITGA8 + ITGB1/129637122 [ITGB1]
the complex of NPNT + FREM2/FREM1 + FRAS1 -> the complex of ITGA8 + ITGB1/129637122 [ITGB1]
VTN -> the complex of ITGAV + ITGB3
FN1 -> the complex of ITGAV + ITGB3
VWF -> the complex of ITGAV + ITGB3
SPP1 -> the complex of ITGAV + ITGB3
IBSP -> the complex of ITGAV + ITGB3
DMP1 -> the complex of ITGAV + ITGB3
MEPE -> the complex of ITGAV + ITGB3
COL1A1 group -> SDC1/SDC4
FN1 -> SDC1/SDC4
CHAD -> the complex of ITGA2 + ITGB1/129637122 [ITGB1]
LAMC1 group -> the complex of ITGA3 + ITGB1/129637122 [ITGB1]
RELN -> the complex of ITGA3 + ITGB1/129637122 [ITGB1]
THBS1 -> the complex of ITGA3 + ITGB1/129637122 [ITGB1]
COL1A1 group -> the complex of ITGA3 + ITGB1/129637122 [ITGB1]
TNXB group -> the complex of ITGA9 + ITGB1/129637122 [ITGB1]
SPP1 -> the complex of ITGA9 + ITGB1/129637122 [ITGB1]
COL1A1 group -> the complex of ITGA9 + ITGB1/129637122 [ITGB1]
LAMC1 group -> the complex of ITGA9 + ITGB1/129637122 [ITGB1]
TNXB group -> the complex of ITGAV + ITGB3
THBS1 -> the complex of ITGAV + ITGB3
VTN -> the complex of ITGA2B + ITGB3
FN1 -> the complex of ITGA2B + ITGB3
VWF -> the complex of ITGA2B + ITGB3
THBS1 -> the complex of ITGA2B + ITGB3
THBS1 -> SDC1/SDC4
TNXB group -> SDC1/SDC4
LAMC1 group -> SV2C/SV2B/SV2A
FN1 -> the complex of ITGA3 + ITGB1/129637122 [ITGB1]
FN1 -> the complex of ITGA4 + ITGB1/129637122 [ITGB1]
SPP1 -> the complex of ITGA4 + ITGB1/129637122 [ITGB1]
COL1A1 group -> the complex of ITGA10 + ITGB1/129637122 [ITGB1]
COL1A1 group -> the complex of ITGA11 + ITGB1/129637122 [ITGB1]
FN1 -> the complex of ITGAV + ITGB1/129637122 [ITGB1]
VTN -> the complex of ITGAV + ITGB5
IBSP -> the complex of ITGAV + ITGB5
SPP1 -> the complex of ITGAV + ITGB5
FN1 -> the complex of ITGB6 + ITGAV
VWF -> the complex of GP9 + GP1BA + GP5
COL1A1 group -> GP6
FN1 -> the complex of ITGA5 + ITGB1/129637122 [ITGB1]
LAMC1 group -> the complex of ITGA6 + ITGB1/129637122 [ITGB1]
SPP1 -> the complex of ITGAV + ITGB1/129637122 [ITGB1]
VTN -> the complex of ITGAV + ITGB1/129637122 [ITGB1]
DSPP -> the complex of ITGAV + ITGB1/129637122 [ITGB1]
TNXB group -> the complex of ITGB6 + ITGAV
COL1A1 group -> the complex of ITGB8 + ITGAV
FN1 -> the complex of ITGB8 + ITGAV
LAMC1 group -> the complex of ITGB8 + ITGAV
DSPP -> the complex of ITGB6 + ITGAV
LAMC1 group -> DAG1
AGRN -> DAG1
HSPG2 -> DAG1
THBS1 -> CD47
LAMC1 group -> the complex of ITGA7 + ITGB1/129637122 [ITGB1]
FN1 -> the complex of ITGA4 + ITGB7
VTN -> the complex of ITGB8 + ITGAV
LAMC1 group -> the complex of ITGB4 + ITGA6
HMMR is linked to Hyaluronic acid via Hyaluronic acid

Genes
VWF (129643794): von Willebrand factor [K03900]
LAMC1 (129653332): laminin, gamma 1 [K05635]
LAMB1 (129659147): laminin, beta 1 [K05636]
LAMA2 (129620005): laminin, alpha 1/2 [K05637]
LAMA1 (129636032): laminin, alpha 1/2 [K05637]
FN1 (129646738): fibronectin 1 [K05717]
ITGB1 (129625395): integrin beta 1 [K05719]
129637122: integrin beta 1 [K05719]
COL1A1 (129649136): collagen type I alpha [K06236]
COL1A2 (129658894): collagen type I alpha [K06236]
COL4A2 (129624769): collagen type IV alpha [K06237]
COL4A1 (129624770): collagen type IV alpha [K06237]
COL4A6 (129639626): collagen type IV alpha [K06237]
COL4A5 (129639629): collagen type IV alpha [K06237]
COL4A4 (129646834): collagen type IV alpha [K06237]
COL4A3 (129646838): collagen type IV alpha [K06237]
COL6A1 (129644286): collagen type VI alpha [K06238]
COL6A2 (129644288): collagen type VI alpha [K06238]
129644332: collagen type VI alpha [K06238]
COL6A5 (129644333): collagen type VI alpha [K06238]
LAMA5 (129625748): laminin, alpha 3/5 [K06240]
LAMA4 (129619791): laminin, alpha 4 [K06241]
LAMB2 (129635567): laminin, beta 2 [K06243]
LAMB3 (129653426): laminin, beta 3 [K06244]
LAMB4 (129658824): laminin, beta 4 [K06245]
LAMC2 (129654057): laminin, gamma 2 [K06246]
LAMC3 (129623661): laminin, gamma 3 [K06247]
CHAD (129649145): chondroadherin [K06248]
RELN (129659100): reelin [K06249; EC 3.4.21.-]
SPP1 (129657677): secreted phosphoprotein 1 [K06250]
VTN (129651375): vitronectin [K06251]
TNXB (129645769): tenascin [K06252]
TNC (129650699): tenascin [K06252]
TNN (129653243): tenascin [K06252]
TNR (129654040): tenascin [K06252]
IBSP (129657679): integrin binding sialoprotein [K06253]
AGRN (129653172): agrin [K06254]
HSPG2 (129647085): basement membrane-specific heparan sulfate proteoglycan core protein [K06255]
SDC1 (129623427): syndecan 1 [K06257]
SV2C (129620845): MFS transporter, VNT family, synaptic vesicle glycoprotein 2 [K06258]
SV2B (129633878): MFS transporter, VNT family, synaptic vesicle glycoprotein 2 [K06258]
SV2A (129656057): MFS transporter, VNT family, synaptic vesicle glycoprotein 2 [K06258]
GP5 (129644867): platelet glycoprotein V [K06260]
GP1BA (129649396): platelet glycoprotein Ib alpha chain [K06261]
GP9 (129635079): platelet glycoprotein IX [K06263]
GP6 (129630748): platelet glycoprotein VI [K06264]
DAG1 (129635369): dystroglycan 1 [K06265]
CD47 (129643493): CD47 antigen (Rh-related antigen, integrin-associated signal transducer) [K06266]
HMMR (129637744): hyaluronan-mediated motility receptor [K06267]
ITGA2B (129648908): integrin alpha 2B [K06476]
ITGA1 (129633173): integrin alpha 1 [K06480]
ITGA2 (129633334): integrin alpha 2 [K06481]
ITGA3 (129649128): integrin alpha 3 [K06482]
ITGA4 (129646190): integrin alpha 4 [K06483]
ITGA5 (129655052): integrin alpha 5 [K06484]
ITGA6 (129646294): integrin alpha 6 [K06485]
ITGAV (129646172): integrin alpha V [K06487]
ITGB3 (129648866): integrin beta 3 [K06493]
ITGB4 (129648645): integrin beta 4 [K06525]
ITGA7 (129649503): integrin alpha 7 [K06583]
ITGA8 (129625472): integrin alpha 8 [K06584]
ITGA9 (129635565): integrin alpha 9 [K06585]
ITGA10 (129654823): integrin alpha 10 [K06586]
ITGA11 (129620958): integrin alpha 11 [K06587]
ITGB5 (129643638): integrin beta 5 [K06588]
ITGB6 (129646384): integrin beta 6 [K06589]
ITGB7 (129654590): integrin beta 7 [K06590]
ITGB8 (129659003): integrin beta 8 [K06591]
NPNT (129657566): nephronectin [K06824]
COL9A1 (129619543): collagen type IX alpha [K08131]
COL9A3 (129625742): collagen type IX alpha [K08131]
COL9A2 (129656294): collagen type IX alpha [K08131]
SDC4 (129625996): syndecan 4 [K16338]
THBS1 (129621200): thrombospondin 1 [K16857]
COL2A1 (129652902): collagen type II alpha [K19719]
DMP1 (129657307): dentin matrix acidic phosphoprotein 1 [K23328]
FRAS1 (129657118): extracelluar matrix protein FRAS1 [K23379]
FREM2 (129624418): FRAS1-related extracelluar matrix protein 1/2 [K23380]
FREM1 (129649994): FRAS1-related extracelluar matrix protein 1/2 [K23380]
DSPP (129657306): dentin sialophosphoprotein [K23573]
MEPE (129657185): matrix extracellular phosphoglycoprotein [K26442]
